A KEGG organism pathway
Organism: Cryptosporidium parvum (Eukaryotes > Protists > Alveolates > Apicomplexans)
The steps and any description are KEGG's general ones. This genome's genes are matched to them by orthology.

Reactions:
- L-Aspartate => L-Asparagine. ATP + L-Aspartate + Ammonia <=> AMP + Diphosphate + L-Asparagine (R00483, EC 6.3.1.1). Catalysed by aspartate--ammonia ligase: cgd5_4540.
- Glycine <=> L-Serine. 5,10-Methylenetetrahydrofolate + Glycine + H2O <=> Tetrahydrofolate + L-Serine (R00945, EC 2.1.2.1). Catalysed by glycine hydroxymethyltransferase: cgd8_2610, cgd8_2580.

Name of this pathway: Cyanoamino acid metabolism - Cryptosporidium parvum
KEGG pathway cpv00460
Class: Metabolism > Metabolism of other amino acids
